PHAs Metabolism in Cellulophaga fucicola DSM 24786
Subsystem of EMBL GEMs Cellulophaga fucicola DSM 24786, a genome-scale metabolic model of Cellulophaga fucicola DSM 24786. It holds 6 reactions.
The model file names no subsystems; reactions are grouped by the subsystem or pathway that their identifiers have in BiGG, VMH, KEGG or MetaCyc, so a group may be only a fragment of its pathway.

1. 3 Hydroxyacyl ACPCoA Transacylase
   (R)-3-Hydroxydecanoyl-[acyl-carrier protein] + Coenzyme A ⇌ Acyl carrier protein + (R)-Hydroxydecanoyl-CoA  (cytosol)

2. 3 Hydroxyacyl ACPCoA Transacylase
   (R)-3-Hydroxyhexanoyl-[acyl-carrier protein] + Coenzyme A ⇌ Acyl carrier protein + (R)-Hydroxyhexanoyl-CoA  (cytosol)

3. 3 Hydroxyacyl ACPCoA Transacylase
   (R)-3-Hydroxyoctanoyl-[acyl-carrier protein] + Coenzyme A ⇌ Acyl carrier protein + (R)-Hydroxyoctanoyl-CoA  (cytosol)

4. 3R  3 Hydroxyacyl CoANADP oxidoreductase, EC 1.1.1.36
   3-Oxooctanoyl-CoA + H+ + Nicotinamide adenine dinucleotide phosphate - reduced ⇌ Nicotinamide adenine dinucleotide phosphate + (R)-Hydroxyoctanoyl-CoA  (cytosol)

5. 3R  3 Hydroxyacyl CoANADP oxidoreductase, EC 1.1.1.36
   3-Oxohexanoyl-CoA + H+ + Nicotinamide adenine dinucleotide phosphate - reduced ⇌ Nicotinamide adenine dinucleotide phosphate + (R)-Hydroxyhexanoyl-CoA  (cytosol)

6. 3R  3 Hydroxyacyl CoANADP oxidoreductase, EC 1.1.1.36
   3-Oxodecanoyl-CoA + H+ + Nicotinamide adenine dinucleotide phosphate - reduced ⇌ Nicotinamide adenine dinucleotide phosphate + (R)-Hydroxydecanoyl-CoA  (cytosol)